Organism: Piprites chloris. Proteins placed by automatic annotation (unreviewed entries).

Member: L-serine-phosphatidylethanolamine phosphatidyltransferase (EC 2.7.8.29). Genes: Ptdss1_1 (PIPCHL_R01277, A0A7L0JGH5)
  a 1,2-diacyl-sn-glycero-3-phosphoethanolamine + L-serine = a 1,2-diacyl-sn-glycero-3-phospho-L-serine + ethanolamine [RHEA:27606]
  1-(1Z-octadecenyl)-2-(5Z,8Z,11Z,14Z- eicosatetraenoyl)-sn-glycero-3-phosphoethanolamine + L-serine = 1-(1Z-octadecenyl)-2-(5Z,8Z,11Z,14Z-eicosatetraenoyl)-sn-glycero-3-phospho-L-serine + ethanolamine [RHEA:41604]
  1-hexadecanoyl-2-(9Z-octadecenoyl)-sn-glycero-3-phosphoethanolamine + L-serine = 1-hexadecanoyl-2-(9Z-octadecenoyl)-sn-glycero-3-phospho-L-serine + ethanolamine [RHEA:41484]
  1-(1Z-octadecenyl)-2-(4Z,7Z,10Z,13Z,16Z,19Z-docosahexaenoyl)-sn-glycero-3-phosphoethanolamine + L-serine = 1-(1Z-octadecenyl)-2-(4Z,7Z,10Z,13Z,16Z,19Z-docosahexaenoyl)-sn-glycero-3-phospho-L-serine + ethanolamine [RHEA:41496]
  1-octadecanoyl-2-(9Z-octadecenoyl)-sn-glycero-3-phosphoethanolamine + L-serine = 1-octadecanoyl-2-(9Z-octadecenoyl)-sn-glycero-3-phospho-L-serine + ethanolamine [RHEA:40795]
  1-hexadecanoyl-2-(4Z,7Z,10Z,13Z,16Z,19Z-docosahexaenoyl)-sn-glycero-3-phosphoethanolamine + L-serine = 1-hexadecanoyl-2-(4Z,7Z,10Z,13Z,16Z,19Z-docosahexaenoyl)-sn-glycero-3-phosphoserine + ethanolamine [RHEA:41488]
  1-octadecanoyl-2-(5Z,8Z,11Z,14Z)-eicosatetraenoyl-sn-glycero-3-phosphoethanolamine + L-serine = 1-octadecanoyl-2-(5Z,8Z,11Z,14Z)-eicosatetraenoyl-sn-glycero-3-phosphoserine + ethanolamine [RHEA:41500]
  1-(1Z-octadecenyl)-2-(9Z-octadecenoyl)-sn-glycero-3-phosphoethanolamine + L-serine = 1-(1Z-octadecenyl)-2-(9Z-octadecenoyl)-sn-glycero-3-phospho-L-serine + ethanolamine [RHEA:41600]
  1-octadecanoyl-2-(4Z,7Z,10Z,13Z,16Z,19Z-docosahexaenoyl)-sn-glycero-3-phosphoethanolamine + L-serine = 1-octadecanoyl-2-(4Z,7Z,10Z,13Z,16Z,19Z-docosahexaenoyl)-sn-glycero-3-phosphoserine + ethanolamine [RHEA:41492]
Member: L-serine-phosphatidylethanolamine phosphatidyltransferase (EC 2.7.8.29). Genes: Ptdss1_0 (PIPCHL_R14379, A0A7L0IVU5)
  a 1,2-diacyl-sn-glycero-3-phosphoethanolamine + L-serine = a 1,2-diacyl-sn-glycero-3-phospho-L-serine + ethanolamine [RHEA:27606]
  a 1,2-diacyl-sn-glycero-3-phosphocholine + L-serine = a 1,2-diacyl-sn-glycero-3-phospho-L-serine + choline [RHEA:45088]

Pathway: phosphatidylserine biosynthesis (phospholipid metabolism) in Piprites chloris.
